Organism: Mycobacterium scrofulaceum. Proteins placed by automatic annotation (unreviewed entries).

Sub-pathway: (S)-dihydroorotate from bicarbonate
Step 1 of 3: carbamoyl-phosphate synthase (glutamine-hydrolyzing) (EC 6.3.5.5); glutaminase (EC 3.5.1.2). Genes: carA (BST44_21730, A0A1X0K8H1)
  hydrogencarbonate + L-glutamine + 2 ATP + H2O = carbamoyl phosphate + L-glutamate + 2 ADP + phosphate + 2 H(+) [RHEA:18633]
  L-glutamine + H2O = L-glutamate + NH4(+) [RHEA:15889]
Step 1 of 3: carbamoyl-phosphate synthase (glutamine-hydrolyzing) (EC 6.3.5.5); carbamoyl-phosphate synthase (ammonia) (EC 6.3.4.16). Genes: carB (BST44_21725, A0A1X0K8A8)
  hydrogencarbonate + L-glutamine + 2 ATP + H2O = carbamoyl phosphate + L-glutamate + 2 ADP + phosphate + 2 H(+) [RHEA:18633]
  hydrogencarbonate + NH4(+) + 2 ATP = carbamoyl phosphate + 2 ADP + phosphate + 2 H(+) [RHEA:18029]
Step 2 of 3: aspartate carbamoyltransferase (EC 2.1.3.2). Genes: pyrB (BST44_21745, A0A1X0K965)
  carbamoyl phosphate + L-aspartate = N-carbamoyl-L-aspartate + phosphate + H(+) [RHEA:20013]
Step 3 of 3: dihydroorotase (EC 3.5.2.3). Genes: pyrC (BST44_21740, A0A1X0K8A9)
  (S)-dihydroorotate + H2O = N-carbamoyl-L-aspartate + H(+) [RHEA:24296]

Sub-pathway: orotate from (S)-dihydroorotate (quinone route)
Step 1 of 1: dihydroorotate dehydrogenase (quinone) (EC 1.3.5.2). Genes: pyrD (BST44_23765, A0A1X0K5B3)
  (S)-dihydroorotate + a quinone = orotate + a quinol [RHEA:30187]

Sub-pathway: UMP from orotate
Step 1 of 2: orotate phosphoribosyltransferase (EC 2.4.2.10). Genes: pyrE (BST44_15620, A0A1X0KDJ0)
  orotidine 5'-phosphate + diphosphate = orotate + 5-phospho-alpha-D-ribose 1-diphosphate [RHEA:10380]
Step 2 of 2: orotidine-5'-phosphate decarboxylase (EC 4.1.1.23). Genes: pyrF (BST44_21720, A0A1X0K8S6)
  orotidine 5'-phosphate + H(+) = UMP + CO2 [RHEA:11596]

Pathway: UMP biosynthesis via de novo pathway (pyrimidine metabolism) in Mycobacterium scrofulaceum.
